Sulfur metabolism in Rhodobacter vinaykumarii DSM 18714
Subsystem of EMBL GEMs Rhodobacter vinaykumarii DSM 18714, a genome-scale metabolic model of Rhodobacter vinaykumarii DSM 18714. It holds 4 reactions and 4 genes.
The model file names no subsystems; reactions are grouped by the subsystem or pathway that their identifiers have in BiGG, VMH, KEGG or MetaCyc, so a group may be only a fragment of its pathway.

1. Adenosine 5'-phosphosulfate reductase;, EC 1.8.4.10
   Adenosine 5'-phosphosulfate + Reduced thioredoxin -> AMP + 2 H+ + Sulfite + Oxidized thioredoxin  (cytosol)
   Genes: WP_083947695.1

2. Sulfite reductase (NADPH2), EC 1.8.1.2
   5 H+ + 3 NADPH + Sulfite -> 3 H2O + Hydrogen sulfide + 3 NADP+  (cytosol)
   Genes: WP_076365378.1 and WP_076366414.1

3. FMNH2 dependent monooxygenase
   Reduced FMN + O2 + Taurine -> Aminoacetaldehyde + FMN + H+ + H2O + Sulfite  (cytosol)

4. Aminoacetaldehyde oxidation
   Aminoacetaldehyde + H2O + NAD+ -> Glycine + 2 H+ + NADH  (cytosol)
   Genes: WP_076366147.1

Genes: WP_076366147.1, WP_083947695.1, WP_076365378.1, WP_076366414.1